MapMan bin: External stimuli response > temperature > cold response > ICE-CBF cold acclimation transcriptional cascade > transcription factor (ICE1/2)
Species: Malus domestica
Database: MapMan bin assignment (PLAZA 5.0)
Identifier: 26.4.3.4.1
Parent bin: External stimuli response > temperature > cold response > ICE-CBF cold acclimation transcriptional cascade

Genes assigned to this bin (4):
MD14G1148600 MD06G1132200 MD09G1003800 MD17G1007400
